Zeatin biosynthesis in Lodderomyces elongisporus (strain ATCC 11503 / CBS 2605 / JCM 1781 / NBRC 1676 / NRRL YB-4239)
Subsystem of Path2Models BMID000000140951, a genome-scale metabolic model of Lodderomyces elongisporus (strain ATCC 11503 / CBS 2605 / JCM 1781 / NBRC 1676 / NRRL YB-4239). It holds 1 reaction and 1 gene.
The model assigns no subsystems; reactions are grouped by the KEGG pathway of their KEGG reaction, so a group may be only a fragment of its pathway. Arrows are two-way because the pipeline did not curate directions.

1. delta2-isopentenyl-diphosphate:tRNA isopentenyltransferase (MNXR59223_i), EC 2.5.1.75, 2.5.1.8
   Dimethylallyl diphosphate + polynucleotide <-> diphosphate(3-) + tRNA containing 6-isopentenyladenosine  (intracellular)
   Genes: LELG_00685